Sulfur metabolism in Meloidogyne hapla

Class: Energy metabolism. Proteins placed by automatic annotation (unreviewed entries).

Other members. Genes: A0A1I8BSX7
